Organism: Eucalyptus grandis
Source: MapMan bin assignment (PLAZA 5.0)

Genes assigned to this bin (41):
- Eucgr.C01141
- Eucgr.L01483
- LOC104414767 (serine/threonine-protein kinase STY13)
- LOC104415235 (dual specificity protein kinase splA)
- LOC104417051 (probable serine/threonine-protein kinase drkB)
- LOC104417698 (serine/threonine-protein kinase STY13)
- LOC104418545 (serine/threonine-protein kinase STY13)
- LOC104418988 (serine/threonine-protein kinase STY46)
- LOC104419276 (serine/threonine-protein kinase STY13)
- LOC104419607 (serine/threonine-protein kinase STY8)
- LOC104422205 (probable serine/threonine-protein kinase SIS8)
- LOC104424162 (serine/threonine-protein kinase STY13)
- LOC104425026 (integrin-linked protein kinase 1)
- LOC104425106 (serine/threonine-protein kinase STY13)
- LOC104425672 (serine/threonine-protein kinase CTR1)
- LOC104426270 (serine/threonine/tyrosine-protein kinase HT1)
- LOC104430636 (serine/threonine-protein kinase EDR1)
- LOC104430701 (serine/threonine-protein kinase EDR1)
- LOC104430749 (serine/threonine-protein kinase EDR1)
- LOC104433430 (integrin-linked protein kinase 1)
- LOC104434997 (serine/threonine-protein kinase EDR1)
- LOC104435878 (serine/threonine-protein kinase STY13)
- LOC104435879 (serine/threonine-protein kinase STY13)
- LOC104436151 (uncharacterized LOC104436151)
- LOC104436154 (uncharacterized LOC104436154)
- LOC104436295 (probable serine/threonine-protein kinase SIS8)
- LOC104436653 (uncharacterized LOC104436653)
- LOC104437318 (serine/threonine/tyrosine-protein kinase HT1)
- LOC104438755 (uncharacterized LOC104438755)
- LOC104438978 (serine/threonine-protein kinase STY46)
- LOC104440622 (uncharacterized LOC104440622)
- LOC104441308 (probable serine/threonine-protein kinase SIS8)
- LOC104441447 (serine/threonine/tyrosine-protein kinase HT1)
- LOC104445073 (integrin-linked protein kinase 1)
- LOC104445999 (serine/threonine-protein kinase STY8)
- LOC104448033 (serine/threonine-protein kinase CTR1)
- LOC104448681 (uncharacterized LOC104448681)
- LOC104448887 (serine/threonine-protein kinase STY46)
- LOC104449609 (serine/threonine-protein kinase STY8)
- LOC104450198 (calcium/calmodulin-regulated receptor-like kinase 1)
- LOC104453450 (serine/threonine-protein kinase STY46)

MapMan bin: Protein modification > phosphorylation > TKL protein kinase superfamily > protein kinase (MAP3K-RAF)
Identifier: 18.4.1.30
Parent bin: Protein modification > phosphorylation > TKL protein kinase superfamily
